EMBL GEMs Planococcus maritimus Y42: Glycerophospholipid metabolism
Organism: Planococcus maritimus Y42
99 reactions and 14 genes.
The model file names no subsystems; reactions are grouped by the subsystem or pathway that their identifiers have in BiGG, VMH, KEGG or MetaCyc, so a group may be only a fragment of its pathway.

1. Acyl-(acyl carrier protein):phosphate acyltransferase (C12:0)
   Dodecanoyl-ACP (n-C12:0ACP) + H+ + Phosphate -> Acyl carrier protein + Dodecanoly-phosphate (n-C12:0)  (cytosol)
   Genes: WP_077590986.1

2. Acyl-phosphate:glycerol-3-phosphate acyltransferase (C12:0)
   Dodecanoly-phosphate (n-C12:0) + Glycerol 3-phosphate -> 1-dodecanoyl-sn-glycerol 3-phosphate + H+ + Phosphate  (cytosol)
   Genes: WP_077588959.1

3. 1-tetradecanoyl-sn-glycerol 3-phosphate O-acyltransferase (n-C12:0), EC 2.3.1.51
   1-dodecanoyl-sn-glycerol 3-phosphate + Dodecanoyl-ACP (n-C12:0ACP) -> Acyl carrier protein + 1,2-didodecanoyl-sn-glycerol 3-phosphate  (cytosol)

4. CDP-diacylglycerol synthetase (n-C12:0), EC 2.7.7.41
   CTP + H+ + 1,2-didodecanoyl-sn-glycerol 3-phosphate -> CDP-1,2-didodecanoylglycerol + Diphosphate  (cytosol)
   Genes: WP_077588688.1

5. Phosphatidylglycerol synthase (n-C12:0), EC 2.7.8.5
   CDP-1,2-didodecanoylglycerol + Glycerol 3-phosphate -> CMP + H+ + Phosphatidylglycerophosphate (didodecanoyl, n-C12:0)  (cytosol)

6. Phosphatidate phosphatase (n-C12:0)
   H2O + 1,2-didodecanoyl-sn-glycerol 3-phosphate -> 1,2-Diacyl-sn-glycerol (didodecanoyl, n-C12:0) + Phosphate  (cytosol)

7. Diacylglycerol kinase (n-C12:0)
   1,2-Diacyl-sn-glycerol (didodecanoyl, n-C12:0) + ATP -> ADP + H+ + 1,2-didodecanoyl-sn-glycerol 3-phosphate  (cytosol)
   Genes: WP_077588336.1

8. Acyl-(acyl carrier protein):phosphate acyltransferase (C14:0)
   H+ + Myristoyl-ACP (n-C14:0ACP) + Phosphate -> Acyl carrier protein + Tetradecanoyl-phosphate (n-C14:0)  (cytosol)
   Genes: WP_077590986.1

9. Acyl-phosphate:glycerol-3-phosphate acyltransferase (C14:0)
   Glycerol 3-phosphate + Tetradecanoyl-phosphate (n-C14:0) -> 1-tetradecanoyl-sn-glycerol 3-phosphate + H+ + Phosphate  (cytosol)
   Genes: WP_077588959.1

10. 1-tetradecanoyl-sn-glycerol 3-phosphate O-acyltransferase (n-C14:0), EC 2.3.1.51
   1-tetradecanoyl-sn-glycerol 3-phosphate + Myristoyl-ACP (n-C14:0ACP) -> Acyl carrier protein + 1,2-ditetradecanoyl-sn-glycerol 3-phosphate  (cytosol)

11. CDP-diacylglycerol synthetase (n-C14:0), EC 2.7.7.41
   CTP + H+ + 1,2-ditetradecanoyl-sn-glycerol 3-phosphate -> CDP-1,2-ditetradecanoylglycerol + Diphosphate  (cytosol)
   Genes: WP_077588688.1

12. Phosphatidylglycerol synthase (n-C14:0)
   CDP-1,2-ditetradecanoylglycerol + Glycerol 3-phosphate -> CMP + H+ + Phosphatidylglycerophosphate (ditetradecanoyl, n-C14:0)  (cytosol)

13. Acyl-(acyl carrier protein):phosphate acyltransferase (C14:1)
   H+ + Phosphate + Cis-tetradec-7-enoyl-[acyl-carrier protein] (n-C14:1) -> Acyl carrier protein + Tetradecanoyl-phosphate (n-C14:1)  (cytosol)
   Genes: WP_077590986.1

14. Acylphosphatase (C14:1)
   H2O + Tetradecanoyl-phosphate (n-C14:1) -> 2 H+ + Phosphate + Tetradecenoate (n-C14:1)  (cytosol)

15. 2-acyl-glycerophospho-ethanolamine acyltransferase (n-C14:1)
   2-Acyl-sn-glycero-3-phosphoethanolamine (n-C14:1) + ATP + Tetradecenoate (n-C14:1) -> AMP + Phosphatidylethanolamine (ditetradec-7-enoyl, n-C14:1) + Diphosphate  (cytosol)
   Genes: WP_077589100.1

16. 2-acyl-glycerophospho-glycerol acyltransferase (n-C14:1)
   2-Acyl-sn-glycero-3-phosphoglycerol (n-C14:1) + ATP + Tetradecenoate (n-C14:1) -> AMP + Phosphatidylglycerol (ditetradec-7-enoyl, n-C14:1) + Diphosphate  (cytosol)
   Genes: WP_077589100.1

17. Acyl-(acyl carrier protein):phosphate acyltransferase (C16:0)
   H+ + Palmitoyl-ACP (n-C16:0ACP) + Phosphate -> Acyl carrier protein + Hexadecanoyl-phosphate (n-C16:0)  (cytosol)
   Genes: WP_077590986.1

18. Acyl-phosphate:glycerol-3-phosphate acyltransferase (C16:0)
   Glycerol 3-phosphate + Hexadecanoyl-phosphate (n-C16:0) -> 1-hexadecanoyl-sn-glycerol 3-phosphate + H+ + Phosphate  (cytosol)
   Genes: WP_077588959.1

19. 1-hexadecanoyl-sn-glycerol 3-phosphate O-acyltransferase (n-C16:0), EC 2.3.1.51
   1-hexadecanoyl-sn-glycerol 3-phosphate + Palmitoyl-ACP (n-C16:0ACP) -> Acyl carrier protein + 1,2-dihexadecanoyl-sn-glycerol 3-phosphate  (cytosol)
   Genes: WP_077589537.1

20. CDP-diacylglycerol synthetase (n-C16:0), EC 2.7.7.41
   CTP + H+ + 1,2-dihexadecanoyl-sn-glycerol 3-phosphate -> CDP-1,2-dihexadecanoylglycerol + Diphosphate  (cytosol)
   Genes: WP_077588688.1

21. Phosphatidylglycerol synthase (n-C16:0), EC 2.7.8.5
   CDP-1,2-dihexadecanoylglycerol + Glycerol 3-phosphate -> CMP + H+ + Phosphatidylglycerophosphate (dihexadecanoyl, n-C16:0)  (cytosol)

22. Phosphatidylserine syntase (n-C16:0), EC 2.7.8.8
   CDP-1,2-dihexadecanoylglycerol + L-Serine -> CMP + H+ + Phosphatidylserine (dihexadecanoyl, n-C16:0)  (cytosol)

23. Phosphatidylserine decarboxylase (n-C16:0), EC 4.1.1.65
   H+ + Phosphatidylserine (dihexadecanoyl, n-C16:0) -> CO2 + Phosphatidylethanolamine (dihexadecanoyl, n-C16:0)  (cytosol)

24. Acyl-(acyl carrier protein):phosphate acyltransferase (C16:1)
   H+ + Cis-hexadec-9-enoyl-[acyl-carrier protein] (n-C16:1) + Phosphate -> Acyl carrier protein + Hexadecanoyl-phosphate (n-C16:1)  (cytosol)
   Genes: WP_077590986.1

25. Acyl-phosphate:glycerol-3-phosphate acyltransferase (C16:1)
   Glycerol 3-phosphate + Hexadecanoyl-phosphate (n-C16:1) -> 1-hexadec-9-enoyl-sn-glycerol 3-phosphate + H+ + Phosphate  (cytosol)
   Genes: WP_077588959.1

26. 1-hexadec-7-enoyl-sn-glycerol 3-phosphate O-acyltransferase (n-C16:1), EC 2.3.1.51
   1-hexadec-9-enoyl-sn-glycerol 3-phosphate + Cis-hexadec-9-enoyl-[acyl-carrier protein] (n-C16:1) -> Acyl carrier protein + 1,2-dihexadec-9-enoyl-sn-glycerol 3-phosphate  (cytosol)
   Genes: WP_077589537.1

27. CDP-diacylglycerol synthetase (n-C16:1), EC 2.7.7.41
   CTP + H+ + 1,2-dihexadec-9-enoyl-sn-glycerol 3-phosphate -> CDP-1,2-dihexadec-9-enoylglycerol + Diphosphate  (cytosol)
   Genes: WP_077588688.1

28. Phosphatidylglycerol synthase (n-C16:1), EC 2.7.8.5
   CDP-1,2-dihexadec-9-enoylglycerol + Glycerol 3-phosphate -> CMP + H+ + Phosphatidylglycerophosphate (dihexadec-9-enoyl, n-C16:1)  (cytosol)

29. Acyl-(acyl carrier protein):phosphate acyltransferase (C18:0)
   H+ + Octadecanoyl-ACP (n-C18:0ACP) + Phosphate -> Acyl carrier protein + Octadecanoyl-phosphate (n-C18:0)  (cytosol)
   Genes: WP_077590986.1

30. Acyl-phosphate:glycerol-3-phosphate acyltransferase (C18:0)
   Glycerol 3-phosphate + Octadecanoyl-phosphate (n-C18:0) -> 1-octadecanoyl-sn-glycerol 3-phosphate + H+ + Phosphate  (cytosol)
   Genes: WP_077588959.1

31. 1-octadecanoyl-sn-glycerol 3-phosphate O-acyltransferase (n-C18:0), EC 2.3.1.51
   1-octadecanoyl-sn-glycerol 3-phosphate + Octadecanoyl-ACP (n-C18:0ACP) -> Acyl carrier protein + 1,2-dioctadecanoyl-sn-glycerol 3-phosphate  (cytosol)
   Genes: WP_077589537.1

32. CDP-diacylglycerol synthetase (n-C18:0), EC 2.7.7.41
   CTP + H+ + 1,2-dioctadecanoyl-sn-glycerol 3-phosphate -> CDP-1,2-dioctadecanoylglycerol + Diphosphate  (cytosol)
   Genes: WP_077588688.1

33. Phosphatidylserine syntase (n-C18:0), EC 2.7.8.8
   CDP-1,2-dioctadecanoylglycerol + L-Serine -> CMP + H+ + Phosphatidylserine (dioctadecanoyl, n-C18:0)  (cytosol)

34. Phosphatidylserine decarboxylase (n-C18:0), EC 4.1.1.65
   H+ + Phosphatidylserine (dioctadecanoyl, n-C18:0) -> CO2 + Phosphatidylethanolamine (dioctadecanoyl, n-C18:0)  (cytosol)

35. Acyl-(acyl carrier protein):phosphate acyltransferase (C18:1)
   H+ + Cis-octadec-11-enoyl-[acyl-carrier protein] (n-C18:1) + Phosphate -> Acyl carrier protein + Octadecanoyl-phosphate (n-C18:1)  (cytosol)
   Genes: WP_077590986.1

36. Acyl-phosphate:glycerol-3-phosphate acyltransferase (C18:1)
   Glycerol 3-phosphate + Octadecanoyl-phosphate (n-C18:1) -> 1-octadec-11-enoyl-sn-glycerol 3-phosphate + H+ + Phosphate  (cytosol)
   Genes: WP_077588959.1

37. 1-octadec-7-enoyl-sn-glycerol 3-phosphate O-acyltransferase (n-C18:1), EC 2.3.1.51
   1-octadec-11-enoyl-sn-glycerol 3-phosphate + Cis-octadec-11-enoyl-[acyl-carrier protein] (n-C18:1) -> Acyl carrier protein + 1,2-dioctadec-11-enoyl-sn-glycerol 3-phosphate  (cytosol)
   Genes: WP_077589537.1

38. CDP-diacylglycerol synthetase (n-C18:1), EC 2.7.7.41
   CTP + H+ + 1,2-dioctadec-11-enoyl-sn-glycerol 3-phosphate -> CDP-1,2-dioctadec-11-enoylglycerol + Diphosphate  (cytosol)
   Genes: WP_077588688.1

39. Phosphatidylglycerol synthase (n-C18:1), EC 2.7.8.5
   CDP-1,2-dioctadec-11-enoylglycerol + Glycerol 3-phosphate -> CMP + H+ + Phosphatidylglycerophosphate (dioctadec-11-enoyl, n-C18:1)  (cytosol)

40. Aldose reductase (acetol)
   Acetol + H+ + NADH -> (R)-Propane-1,2-diol + NAD+  (cytosol)
   Genes: WP_077590350.1

41. Diacylglycerol kinase (n-C14:0)
   1,2-Diacyl-sn-glycerol (ditetradecanoyl, n-C14:0) + ATP -> ADP + H+ + 1,2-ditetradecanoyl-sn-glycerol 3-phosphate  (cytosol)
   Genes: WP_077588336.1

42. Diacylglycerol kinase (n-C16:0), EC 2.7.1.107
   1,2-Diacyl-sn-glycerol (dihexadecanoyl, n-C16:0) + ATP -> ADP + H+ + 1,2-dihexadecanoyl-sn-glycerol 3-phosphate  (cytosol)
   Genes: WP_077588336.1

43. Diacylglycerol kinase (n-C16:1)
   1,2-Diacyl-sn-glycerol (dihexadec-9-enoyl, n-C16:1) + ATP -> ADP + H+ + 1,2-dihexadec-9-enoyl-sn-glycerol 3-phosphate  (cytosol)
   Genes: WP_077588336.1

44. Diacylglycerol kinase (n-C18:0)
   1,2-Diacyl-sn-glycerol (dioctadecanoyl, n-C18:0) + ATP -> ADP + H+ + 1,2-dioctadecanoyl-sn-glycerol 3-phosphate  (cytosol)
   Genes: WP_077588336.1

45. Diacylglycerol kinase (n-C18:1)
   1,2-Diacyl-sn-glycerol (dioctadec-11-enoyl, n-C18:1) + ATP -> ADP + H+ + 1,2-dioctadec-11-enoyl-sn-glycerol 3-phosphate  (cytosol)
   Genes: WP_077588336.1

46. Lysophospholipase L2 (2-acylglycerophosphotidate, n-C12:0), EC 3.1.1.5
   2-dodecanoyl-sn-glycerol 3-phosphate + H2O -> Dodecanoate (n-C12:0) + Glycerol 3-phosphate + 2 H+  (cytosol)

47. 2-acyl-glycerophospho-ethanolamine acyltransferase (n-C12:0)
   2-Acyl-sn-glycero-3-phosphoethanolamine (n-C12:0) + ATP + Dodecanoate (n-C12:0) -> AMP + Phosphatidylethanolamine (didodecanoyl, n-C12:0) + Diphosphate  (cytosol)
   Genes: WP_077589100.1

48. 2-acyl-glycerophospho-glycerol acyltransferase (n-C12:0)
   2-Acyl-sn-glycero-3-phosphoglycerol (n-C12:0) + ATP + Dodecanoate (n-C12:0) -> AMP + Phosphatidylglycerol (didodecanoyl, n-C12:0) + Diphosphate  (cytosol)
   Genes: WP_077589100.1

49. Glycerol-3-phosphate acyltransferase (C12:0), EC 2.3.1.15
   Dodecanoyl-ACP (n-C12:0ACP) + Glycerol 3-phosphate -> 1-dodecanoyl-sn-glycerol 3-phosphate + Acyl carrier protein  (cytosol)
   Genes: WP_077590986.1

50. Glycerol-3-phosphate acyltransferase (C14:0), EC 2.3.1.15
   Glycerol 3-phosphate + Myristoyl-ACP (n-C14:0ACP) -> 1-tetradecanoyl-sn-glycerol 3-phosphate + Acyl carrier protein  (cytosol)
   Genes: WP_077590986.1

51. Glycerol-3-phosphate acyltransferase (C16:0), EC 2.3.1.15
   Glycerol 3-phosphate + Palmitoyl-ACP (n-C16:0ACP) -> 1-hexadecanoyl-sn-glycerol 3-phosphate + Acyl carrier protein  (cytosol)
   Genes: WP_077590290.1 or WP_077590986.1

52. Glycerol-3-phosphate acyltransferase (C16:1), EC 2.3.1.15
   Glycerol 3-phosphate + Cis-hexadec-9-enoyl-[acyl-carrier protein] (n-C16:1) -> 1-hexadec-9-enoyl-sn-glycerol 3-phosphate + Acyl carrier protein  (cytosol)
   Genes: WP_077590290.1 or WP_077590986.1

53. Glycerol-3-phosphate acyltransferase (C18:0), EC 2.3.1.15
   Glycerol 3-phosphate + Octadecanoyl-ACP (n-C18:0ACP) -> 1-octadecanoyl-sn-glycerol 3-phosphate + Acyl carrier protein  (cytosol)
   Genes: WP_077590290.1 or WP_077590986.1

54. Glycerol-3-phosphate acyltransferase (C18:1), EC 2.3.1.15
   Glycerol 3-phosphate + Cis-octadec-11-enoyl-[acyl-carrier protein] (n-C18:1) -> 1-octadec-11-enoyl-sn-glycerol 3-phosphate + Acyl carrier protein  (cytosol)
   Genes: WP_077590290.1 or WP_077590986.1

55. Glycerol-3-phosphate dehydrogenase (NAD), EC 1.1.1.94
   Glycerol 3-phosphate + NAD+ <-> Dihydroxyacetone phosphate + H+ + NADH  (cytosol)
   Genes: WP_077589534.1

56. Glycerol 3 phosphate dehydrogenase  menaquinone 7
   Glycerol 3-phosphate + Menaquinone 7 -> Dihydroxyacetone phosphate + Menaquinol 7  (cytosol)
   Genes: WP_077589909.1

57. Lysophospholipase L2 (2-acylglycerophosphoethanolamine, n-C16:0), EC 3.1.1.5
   2-Acyl-sn-glycero-3-phosphoethanolamine (n-C16:0) + H2O -> Sn-Glycero-3-phosphoethanolamine + H+ + Hexadecanoate (n-C16:0)  (cytosol)
   Genes: WP_077588183.1

58. Glycerophosphodiester phosphodiesterase (Glycerophosphoethanolamine), EC 3.1.4.46
   Sn-Glycero-3-phosphoethanolamine + H2O -> Ethanolamine + Glycerol 3-phosphate + H+  (cytosol)
   Genes: WP_077588107.1 or WP_077589715.1 or WP_077591317.1

59. 2-acyl-glycerophospho-ethanolamine acyltransferase (n-C16:0), EC 2.3.1.40
   2-Acyl-sn-glycero-3-phosphoethanolamine (n-C16:0) + ATP + Hexadecanoate (n-C16:0) -> AMP + Phosphatidylethanolamine (dihexadecanoyl, n-C16:0) + Diphosphate  (cytosol)
   Genes: WP_077589100.1

60. 2-acyl-glycerophospho-glycerol acyltransferase (n-C16:0)
   2-Acyl-sn-glycero-3-phosphoglycerol (n-C16:0) + ATP + Hexadecanoate (n-C16:0) -> AMP + Phosphatidylglycerol (dihexadecanoyl, n-C16:0) + Diphosphate  (cytosol)
   Genes: WP_077589100.1

61. Lysophospholipase L2 (2-acylglycerophosphoethanolamine, n-C18:0), EC 3.1.1.5
   2-Acyl-sn-glycero-3-phosphoethanolamine (n-C18:0) + H2O -> Sn-Glycero-3-phosphoethanolamine + H+ + Octadecanoate (n-C18:0)  (cytosol)
   Genes: WP_077588183.1

62. 2-acyl-glycerophospho-ethanolamine acyltransferase (n-C18:0), EC 2.3.1.40
   2-Acyl-sn-glycero-3-phosphoethanolamine (n-C18:0) + ATP + Octadecanoate (n-C18:0) -> AMP + Phosphatidylethanolamine (dioctadecanoyl, n-C18:0) + Diphosphate  (cytosol)
   Genes: WP_077589100.1

63. Lysophospholipase L2 (2-acylglycerophosphoglycerol, n-C12:0)
   2-Acyl-sn-glycero-3-phosphoglycerol (n-C12:0) + H2O -> Dodecanoate (n-C12:0) + Glycerophosphoglycerol + H+  (cytosol)

64. Glycerophosphodiester phosphodiesterase (Glycerophosphoglycerol), EC 3.1.4.46
   Glycerophosphoglycerol + H2O -> Glycerol + Glycerol 3-phosphate + H+  (cytosol)
   Genes: WP_077588107.1 or WP_077589715.1 or WP_077591317.1

65. Lysophospholipase L2 (2-acylglycerophosphoglycerol, n-C14:0)
   2-Acyl-sn-glycero-3-phosphoglycerol (n-C14:0) + H2O -> Glycerophosphoglycerol + H+ + Tetradecanoate (n-C14:0)  (cytosol)

66. 2-acyl-glycerophospho-ethanolamine acyltransferase (n-C14:0)
   2-Acyl-sn-glycero-3-phosphoethanolamine (n-C14:0) + ATP + Tetradecanoate (n-C14:0) -> AMP + Phosphatidylethanolamine (ditetradecanoyl, n-C14:0) + Diphosphate  (cytosol)
   Genes: WP_077589100.1

67. 2-acyl-glycerophospho-glycerol acyltransferase (n-C14:0)
   2-Acyl-sn-glycero-3-phosphoglycerol (n-C14:0) + ATP + Tetradecanoate (n-C14:0) -> AMP + Phosphatidylglycerol (ditetradecanoyl, n-C14:0) + Diphosphate  (cytosol)
   Genes: WP_077589100.1

68. Lysophospholipase L2 (2-acylglycerophosphoglycerol, n-C16:1)
   2-Acyl-sn-glycero-3-phosphoglycerol (n-C16:1) + H2O -> Glycerophosphoglycerol + H+ + Hexadecenoate (n-C16:1)  (cytosol)

69. 2-acyl-glycerophospho-ethanolamine acyltransferase (n-C16:1)
   2-Acyl-sn-glycero-3-phosphoethanolamine (n-C16:1) + ATP + Hexadecenoate (n-C16:1) -> AMP + Phosphatidylethanolamine (dihexadec-9enoyl, n-C16:1) + Diphosphate  (cytosol)
   Genes: WP_077589100.1

70. 2-acyl-glycerophospho-glycerol acyltransferase (n-C16:1)
   2-Acyl-sn-glycero-3-phosphoglycerol (n-C16:1) + ATP + Hexadecenoate (n-C16:1) -> AMP + Phosphatidylglycerol (dihexadec-9-enoyl, n-C16:1) + Diphosphate  (cytosol)
   Genes: WP_077589100.1

71. Lysophospholipase L2 (2-acylglycerophosphoglycerol, n-C18:1)
   2-Acyl-sn-glycero-3-phosphoglycerol (n-C18:1) + H2O -> Glycerophosphoglycerol + H+ + Octadecenoate (n-C18:1)  (cytosol)

72. 2-acyl-glycerophospho-ethanolamine acyltransferase (n-C18:1)
   2-Acyl-sn-glycero-3-phosphoethanolamine (n-C18:1) + ATP + Octadecenoate (n-C18:1) -> AMP + Phosphatidylethanolamine (dioctadec-11-enoyl, n-C18:1) + Diphosphate  (cytosol)
   Genes: WP_077589100.1

73. 2-acyl-glycerophospho-glycerol acyltransferase (n-C18:1)
   2-Acyl-sn-glycero-3-phosphoglycerol (n-C18:1) + ATP + Octadecenoate (n-C18:1) -> AMP + Phosphatidylglycerol (dioctadec-11-enoyl, n-C18:1) + Diphosphate  (cytosol)
   Genes: WP_077589100.1

74. Phosphatidate phosphatase (periplasmic, n-C14:0)
   H2O + 1,2-ditetradecanoyl-sn-glycerol 3-phosphate -> 1,2-Diacyl-sn-glycerol (ditetradecanoyl, n-C14:0) + Phosphate  (periplasm)

75. Phosphatidate phosphatase (periplasmic, n-C16:0), EC 3.1.3.4
   H2O + 1,2-dihexadecanoyl-sn-glycerol 3-phosphate -> 1,2-Diacyl-sn-glycerol (dihexadecanoyl, n-C16:0) + Phosphate  (periplasm)

76. Phosphatidate phosphatase (periplasmic, n-C16:1)
   H2O + 1,2-dihexadec-9-enoyl-sn-glycerol 3-phosphate -> 1,2-Diacyl-sn-glycerol (dihexadec-9-enoyl, n-C16:1) + Phosphate  (periplasm)

77. Phosphatidate phosphatase (periplasmic, n-C18:0)
   H2O + 1,2-dioctadecanoyl-sn-glycerol 3-phosphate -> 1,2-Diacyl-sn-glycerol (dioctadecanoyl, n-C18:0) + Phosphate  (periplasm)

78. Phosphatidate phosphatase (periplasmic, n-C18:1)
   H2O + 1,2-dioctadec-11-enoyl-sn-glycerol 3-phosphate -> 1,2-Diacyl-sn-glycerol (dioctadec-11-enoyl, n-C18:1) + Phosphate  (periplasm)

79. Phosphatidylglycerol phosphate phosphatase (periplasm, n-C14:0), EC 3.1.3.27
   H2O + Phosphatidylglycerophosphate (didodecanoyl, n-C12:0) -> Phosphatidylglycerol (didodecanoyl, n-C12:0) + Phosphate  (periplasm)

80. Phospholipase A1 (phosphatidylglycerol, n-C12:0) (periplasm)
   H2O + Phosphatidylglycerol (didodecanoyl, n-C12:0) -> 2-Acyl-sn-glycero-3-phosphoglycerol (n-C12:0) + Dodecanoate (n-C12:0) + H+  (periplasm)

81. Phosphatidylglycerol phosphate phosphatase (periplasm, n-C14:0)
   H2O + Phosphatidylglycerophosphate (ditetradecanoyl, n-C14:0) -> Phosphatidylglycerol (ditetradecanoyl, n-C14:0) + Phosphate  (periplasm)

82. Phospholipase A1 (phosphatidylglycerol, n-C14:0) (periplasm)
   H2O + Phosphatidylglycerol (ditetradecanoyl, n-C14:0) -> 2-Acyl-sn-glycero-3-phosphoglycerol (n-C14:0) + H+ + Tetradecanoate (n-C14:0)  (periplasm)

83. Phosphatidylglycerol phosphate phosphatase (periplasm, n-C16:0), EC 3.1.3.27
   H2O + Phosphatidylglycerophosphate (dihexadecanoyl, n-C16:0) -> Phosphatidylglycerol (dihexadecanoyl, n-C16:0) + Phosphate  (periplasm)

84. Phospholipase A1 (phosphatidylglycerol, n-C16:0) (periplasm)
   H2O + Phosphatidylglycerol (dihexadecanoyl, n-C16:0) -> 2-Acyl-sn-glycero-3-phosphoglycerol (n-C16:0) + H+ + Hexadecanoate (n-C16:0)  (periplasm)

85. Phospholipase A2 (phosphatidylglycerol, n-C16:0) (periplasm)
   H2O + Phosphatidylglycerol (dihexadecanoyl, n-C16:0) -> 1-Acyl-sn-glycero-3-phosphoglycerol (n-C16:0) + H+ + Hexadecanoate (n-C16:0)  (periplasm)

86. Lysophospholipase L1 (2-acylglycerophosphoglycerol, n-C16:0) (periplasm)
   1-Acyl-sn-glycero-3-phosphoglycerol (n-C16:0) + H2O -> Glycerophosphoglycerol + H+ + Hexadecanoate (n-C16:0)  (periplasm)

87. Phosphatidylglycerol phosphate phosphatase (periplasm, n-C16:1), EC 3.1.3.27
   H2O + Phosphatidylglycerophosphate (dihexadec-9-enoyl, n-C16:1) -> Phosphatidylglycerol (dihexadec-9-enoyl, n-C16:1) + Phosphate  (periplasm)

88. Phospholipase A1 (phosphatidylglycerol, n-C16:1) (periplasm)
   H2O + Phosphatidylglycerol (dihexadec-9-enoyl, n-C16:1) -> 2-Acyl-sn-glycero-3-phosphoglycerol (n-C16:1) + H+ + Hexadecenoate (n-C16:1)  (periplasm)

89. Phosphatidylglycerol phosphate phosphatase (periplasm, n-C18:1), EC 3.1.3.27
   H2O + Phosphatidylglycerophosphate (dioctadec-11-enoyl, n-C18:1) -> Phosphatidylglycerol (dioctadec-11-enoyl, n-C18:1) + Phosphate  (periplasm)

90. Phospholipase A1 (phosphatidylglycerol, n-C18:1) (periplasm)
   H2O + Phosphatidylglycerol (dioctadec-11-enoyl, n-C18:1) -> 2-Acyl-sn-glycero-3-phosphoglycerol (n-C18:1) + H+ + Octadecenoate (n-C18:1)  (periplasm)

91. Phospholipase A1 (phosphatidate, n-C12:0) (periplasm), EC 3.1.1.32
   H2O + 1,2-didodecanoyl-sn-glycerol 3-phosphate -> 2-dodecanoyl-sn-glycerol 3-phosphate + Dodecanoate (n-C12:0)  (periplasm)

92. Phospholipase A1 (phosphatidylethanolamine, n-C12:0) (periplasm)
   H2O + Phosphatidylethanolamine (didodecanoyl, n-C12:0) -> 2-Acyl-sn-glycero-3-phosphoethanolamine (n-C12:0) + Dodecanoate (n-C12:0) + H+  (periplasm)

93. Phospholipase A1 (phosphatidylethanolamine, n-C14:0) (periplasm)
   H2O + Phosphatidylethanolamine (ditetradecanoyl, n-C14:0) -> 2-Acyl-sn-glycero-3-phosphoethanolamine (n-C14:0) + H+ + Tetradecanoate (n-C14:0)  (periplasm)

94. Phospholipase A1 (phosphatidylethanolamine, n-C14:1) (periplasm)
   H2O + Phosphatidylethanolamine (ditetradec-7-enoyl, n-C14:1) -> 2-Acyl-sn-glycero-3-phosphoethanolamine (n-C14:1) + H+ + Tetradecenoate (n-C14:1)  (periplasm)

95. Phospholipase A1 (phosphatidylethanolamine, n-C16:0) (periplasm), EC 3.1.1.32
   H2O + Phosphatidylethanolamine (dihexadecanoyl, n-C16:0) -> 2-Acyl-sn-glycero-3-phosphoethanolamine (n-C16:0) + H+ + Hexadecanoate (n-C16:0)  (periplasm)

96. Phospholipase A1 (phosphatidylethanolamine, n-C16:1) (periplasm)
   H2O + Phosphatidylethanolamine (dihexadec-9enoyl, n-C16:1) -> 2-Acyl-sn-glycero-3-phosphoethanolamine (n-C16:1) + H+ + Hexadecenoate (n-C16:1)  (periplasm)

97. Phospholipase A1 (phosphatidylethanolamine, n-C18:0) (periplasm), EC 3.1.1.32
   H2O + Phosphatidylethanolamine (dioctadecanoyl, n-C18:0) -> 2-Acyl-sn-glycero-3-phosphoethanolamine (n-C18:0) + H+ + Octadecanoate (n-C18:0)  (periplasm)

98. Phospholipase A1 (phosphatidylethanolamine, n-C18:1) (periplasm)
   H2O + Phosphatidylethanolamine (dioctadec-11-enoyl, n-C18:1) -> 2-Acyl-sn-glycero-3-phosphoethanolamine (n-C18:1) + H+ + Octadecenoate (n-C18:1)  (periplasm)

99. Phospholipase A1 (phosphatidylglycerol, n-C14:1) (periplasm)
   H2O + Phosphatidylglycerol (ditetradec-7-enoyl, n-C14:1) -> 2-Acyl-sn-glycero-3-phosphoglycerol (n-C14:1) + H+ + Tetradecenoate (n-C14:1)  (periplasm)